SFPQ: predicted functional interactions
Reactome functional interaction network. Organism: Homo sapiens.

SFPQ has a predicted functional interaction (classifier score) with AKIRIN2 (0.89), ALYREF (0.92), BCLAF1 (0.89), CD2BP2 (0.93), CDC5L (0.93), CDK9 (0.92), CHD3 (0.88), CHD4 (0.88), CLN5 (0.94), CPSF6 (0.94), CPSF7 (0.92), CSNK2A1 (0.94), DDB1 (0.93), DDX17 (0.89), DDX21 (0.88), DDX23 (0.88), DDX41 (0.88), DDX5 (0.93), DHX15 (0.90), DHX9 (0.89), EED (0.91), EFTUD2 (0.95), EWSR1 (0.95), EXOSC10 (0.88), EZH2 (0.89), FANCD2 (0.92), FHL2 (0.88), FUS (0.96), HDAC1 (0.88), HDAC2 (0.88), HEXIM1 (0.89), HNRNPA1 (0.95), HNRNPA2B1 (0.95), HNRNPA3 (0.94), HNRNPC (0.89), HNRNPD (0.93), HNRNPF (0.89), HNRNPH1 (0.95), HNRNPL (0.96), HNRNPLL (0.89), HNRNPM (0.94), HNRNPR (0.95), HNRNPU (0.96), HSPA5 (0.93), HSPA8 (0.93), HUWE1 (0.88), ILF3 (0.95), KDM1A (0.90), KHDRBS1 (0.95), LARP7 (0.92), LMO7 (0.88), MDC1 (0.89), MEPCE (0.89), MSH2 (0.90), MYBBP1A (0.93), NR4A2 (0.91), NUDT21 (0.88), PARP1 (0.88), PCBP1 (0.89), PER2 (0.91), PPP1CA (0.91), PRKDC (0.89), PRPF19 (0.93), PRPF40A (0.93), PRPF8 (0.93), PSPC1 (0.98), PTBP1 (0.93), PUF60 (0.89), RAD21 (0.88), RBM14 (0.93), RBM39 (0.92), RBM4 (0.89), RBMX (0.96), RBMXL1 (0.92), RPA1 (0.88), RPA2 (0.88), RRP1B (0.88), SART1 (0.88), SART3 (0.90), SF1 (0.90), SF3A1 (0.93), SF3B1 (0.98), SF3B2 (0.93), SF3B3 (0.88), SF3B4 (0.96), SFN (0.88), SIN3A (0.93), SIRT7 (0.91), SMARCA2 (0.93), SMARCA5 (0.91), SMARCC1 (0.89), SMARCC2 (0.88), SMARCD1 (0.90), SMC3 (0.88), SNIP1 (0.89), SNRNP70 (0.88), SNRPA (0.95), SNRPA1 (0.88), SNRPD1 (0.90), SNRPD2 (0.96), SNW1 (0.91), SREK1 (0.89), SRRM1 (0.95), SRRM2 (0.88), SRSF1 (0.93), SRSF3 (0.96), SRSF4 (0.92), SRSF7 (0.93), SYNCRIP (0.89), TAF15 (0.92), TARDBP (0.95), TCERG1 (0.96), TFIP11 (0.92), THRAP3 (0.89), TOP1 (0.88), TOPORS (0.89), TP53BP1 (0.88), TPR (0.88), TRA2B (0.88), TRIM25 (0.88), TRRAP (0.91), TSC1 (0.93), TXN (0.88), U2AF1 (0.96), U2AF2 (0.98), VCP (0.88), WBP11 (0.89), WBP4 (0.89), WDR5 (0.88), XRCC6 (0.89), ZC3HAV1 (0.88).